A KEGG organism pathway
Organism: Streptomyces nojiriensis (Prokaryotes > Bacteria > Actinomycetota > Streptomyces)
Genes are placed on KEGG's reference pathway by orthology. The organism may not use every step.
Only part of this genome's gene assignments is listed here.

## Genes
ligD_1 (JYK04_05702): Multifunctional non-homologous end joining DNA repair protein LigD [K01971; EC 6.5.1.1]
ligD_2 (JYK04_06827): bifunctional non-homologous end joining protein LigD [K01971; EC 6.5.1.1]
mku (JYK04_05701): DNA end-binding protein Ku [K10979]

The pathway described above: Non-homologous end-joining - Streptomyces nojiriensis
KEGG pathway snf03450
Class: Genetic Information Processing > Replication and repair
